Organism: Carlito syrichta. Proteins placed by automatic annotation (unreviewed entries).

Sub-pathway: D-glucuronate from myo-inositol
Step 1 of 1: inositol oxygenase (EC 1.13.99.1). Genes: MIOX (A0A1U7SKZ8)
  myo-inositol + O2 = D-glucuronate + H2O + H(+) [RHEA:23696]

Pathway: myo-inositol degradation into D-glucuronate (polyol metabolism) in Carlito syrichta.
